Organism: Cohaesibacter gelatinilyticus. Proteins placed by automatic annotation (unreviewed entries).

Sub-pathway: CDP-diacylglycerol from sn-glycerol 3-phosphate
Step 3 of 3: phosphatidate cytidylyltransferase (EC 2.7.7.41). Genes: SAMN06265368_1307 (A0A285NEC8)
  a 1,2-diacyl-sn-glycero-3-phosphate + CTP + H(+) = a CDP-1,2-diacyl-sn-glycerol + diphosphate [RHEA:16229]

Pathway: CDP-diacylglycerol biosynthesis (phospholipid metabolism) in Cohaesibacter gelatinilyticus.
